Pathway: Hippo signaling pathway - fly - Vespa crabro (European hornet)
KEGG pathway vcrb04391
Organism: Vespa crabro (European hornet) (Eukaryotes > Animals > Insects > Hymenoptera)
The steps and any description are KEGG's general ones. This genome's genes are matched to them by orthology.
Class: Environmental Information Processing > Signal transduction

Interactions and regulation (reference wiring, genes placed by orthology)
  Key: -> activation, -| inhibition, => induced expression, =| repressed expression, --- binding, -+- dissociation, ..> indirect effect, -/- lost interaction, ... state change.
  ds --- ft
  ft -| dachs (indirect effect)
  124423789 [CSNK1E] -> ft (phosphorylation)
  lft -> ft
  l(2)gl -| aPKC
  124424742 [RERE] --- ft
  app -> dachs (indirect effect)

Genes
  lft (124425536): protein limb expression 1 homolog isoform X1 [K16673]
  ds (124427807): protein dachsous [K16507]
  ft (124426030): cadherin-related tumor suppressor [K16669]
  124423789: casein kinase I-like isoform X1 [K08960; EC 2.7.11.1]
  124424742: arginine-glutamic acid dipeptide repeats protein isoform X1 [K05628]
  app (124429305): palmitoyltransferase ZDHHC18-A isoform X1 [K16675; EC 2.3.1.225]
  Zyx (124425266): thyroid receptor-interacting protein 6 isoform X1 [K16676]
  dachs (124429087): unconventional myosin-Va isoform X1 [K16677]
  l(2)gl (124423788): lethal(2) giant larvae protein homolog 1 isoform X1 [K06094]
  aPKC (124424350): atypical protein kinase [K06069; EC 2.7.11.13]
